Organism: Oryza alta
Source: MapMan bin assignment (PLAZA 5.0)

Voltage-gated calcium cation channel (2):
GWHGAZTO056725, GWHGAZTO004387

Voltage-gated potassium cation channel (20):
GWHGAZTO079451, GWHGAZTO077703, GWHGAZTO042273, GWHGAZTO004747, GWHGAZTO029764, GWHGAZTO056442, GWHGAZTO040664, GWHGAZTO017421, GWHGAZTO005124, GWHGAZTO027829, GWHGAZTO034970, GWHGAZTO069138, GWHGAZTO089925, GWHGAZTO057457, GWHGAZTO004108, GWHGAZTO042274, GWHGAZTO083878, GWHGAZTO057108, GWHGAZTO037825, GWHGAZTO086657

Voltage-gated potassium cation channel (8):
GWHGAZTO097158, GWHGAZTO026717, GWHGAZTO089445, GWHGAZTO041719, GWHGAZTO004550, GWHGAZTO076619, GWHGAZTO050679, GWHGAZTO056909

Cyclic nucleotide-gated cation channel (35):
GWHGAZTO076665, GWHGAZTO019593, GWHGAZTO017492, GWHGAZTO086293, GWHGAZTO052717, GWHGAZTO021191, GWHGAZTO072650, GWHGAZTO075686, GWHGAZTO071274, GWHGAZTO069208, GWHGAZTO094087, GWHGAZTO019594, GWHGAZTO088165, GWHGAZTO065746, GWHGAZTO057721, GWHGAZTO026774, GWHGAZTO035598, GWHGAZTO099106, GWHGAZTO037439, GWHGAZTO031595, GWHGAZTO014921, GWHGAZTO087794, GWHGAZTO013833, GWHGAZTO030034, GWHGAZTO031758,
GWHGAZTO072797, GWHGAZTO086129, GWHGAZTO053790, GWHGAZTO047422, GWHGAZTO025731, GWHGAZTO037276, GWHGAZTO084529, GWHGAZTO039085, GWHGAZTO066773, GWHGAZTO089712

Cation channel (7):
GWHGAZTO006178, GWHGAZTO000633, GWHGAZTO058494, GWHGAZTO027568, GWHGAZTO077425, GWHGAZTO022266, GWHGAZTO027569

MapMan bin: Solute transport > channels > VIC superfamily
Identifier: 24.3.2
Parent bin: Solute transport > channels
Child terms with annotated genes: Solute transport > channels > VIC superfamily > voltage-gated calcium cation channel (TPC) (2); Solute transport > channels > VIC superfamily > voltage-gated potassium cation channel (AKT/SKOR/GORK) (20); Solute transport > channels > VIC superfamily > voltage-gated potassium cation channel (TPK/KCO) (8); Solute transport > channels > VIC superfamily > cyclic nucleotide-gated cation channel (CNGC) (35); Solute transport > channels > VIC superfamily > cation channel (DMI1) (7)
